Pathway: Riboflavin metabolism - Ketobacter alkanivorans
KEGG pathway kak00740
Organism: Ketobacter alkanivorans (Prokaryotes > Bacteria > other Gammaproteobacteria > Ketobacter)
Derived from the reference map by orthology, which does not show that the pathway is active here.
Class: Metabolism > Metabolism of cofactors and vitamins

## Riboflavin biosynthesis, plants and bacteria, GTP => riboflavin/FMN/FAD (module M00125, complete in this genome)
1. GTP => 2,5-Diamino-6-(5-phospho-D-ribosylamino)pyrimidin-4(3H)-one. GTP + 4 H2O <=> Formate + 2,5-Diamino-6-(5-phospho-D-ribosylamino)pyrimidin-4(3H)-one + 2 Orthophosphate (R00425, EC 3.5.4.25). Catalysed by 3,4-dihydroxy 2-butanone 4-phosphate synthase / GTP cyclohydrolase II: ribB (Kalk_15150).
2. 2,5-Diamino-6-(5-phospho-D-ribosylamino)pyrimidin-4(3H)-one => 5-Amino-6-(5'-phosphoribosylamino)uracil. 2,5-Diamino-6-(5-phospho-D-ribosylamino)pyrimidin-4(3H)-one + H2O <=> 5-Amino-6-(5'-phosphoribosylamino)uracil + Ammonia (R03459, EC 3.5.4.26). Catalysed by diaminohydroxyphosphoribosylaminopyrimidine deaminase / 5-amino-6-(5-phosphoribosylamino)uracil reductase: ribD (Kalk_15140).
3. 5-Amino-6-(5'-phosphoribosylamino)uracil => 5-Amino-6-(5'-phospho-D-ribitylamino)uracil. 5-Amino-6-(5'-phospho-D-ribitylamino)uracil + NADP+ <=> 5-Amino-6-(5'-phosphoribosylamino)uracil + NADPH + H+ (R03458, EC 1.1.1.193). Catalysed by diaminohydroxyphosphoribosylaminopyrimidine deaminase / 5-amino-6-(5-phosphoribosylamino)uracil reductase: ribD.
4. 5-Amino-6-(5'-phospho-D-ribitylamino)uracil => 5-Amino-6-(1-D-ribitylamino)uracil. 5-Amino-6-(5'-phospho-D-ribitylamino)uracil + H2O <=> 5-Amino-6-(1-D-ribitylamino)uracil + Orthophosphate (R07280, EC 3.1.3.104). Catalysed by FMN hydrolase / 5-amino-6-(5-phospho-D-ribitylamino)uracil phosphatase: Kalk_09270.
5. New starting compound: D-Ribulose 5-phosphate => L-3,4-Dihydroxybutan-2-one 4-phosphate. D-Ribulose 5-phosphate <=> L-3,4-Dihydroxybutan-2-one 4-phosphate + Formate (R07281, EC 4.1.99.12). Catalysed by 3,4-dihydroxy 2-butanone 4-phosphate synthase / GTP cyclohydrolase II: ribB.
6. 5-Amino-6-(1-D-ribitylamino)uracil + L-3,4-Dihydroxybutan-2-one 4-phosphate => 6,7-Dimethyl-8-(D-ribityl)lumazine. 5-Amino-6-(1-D-ribitylamino)uracil + L-3,4-Dihydroxybutan-2-one 4-phosphate <=> 6,7-Dimethyl-8-(D-ribityl)lumazine + 2 H2O + Orthophosphate (R04457, EC 2.5.1.78). Catalysed by 6,7-dimethyl-8-ribityllumazine synthase: Kalk_15155.
7. 6,7-Dimethyl-8-(D-ribityl)lumazine => Riboflavin. 2 6,7-Dimethyl-8-(D-ribityl)lumazine <=> Riboflavin + 5-Amino-6-(1-D-ribitylamino)uracil (R00066, EC 2.5.1.9). Catalysed by riboflavin synthase: Kalk_15145.
8. Riboflavin => FMN. ATP + Riboflavin <=> ADP + FMN (R00549, EC 2.7.1.26). Catalysed by riboflavin kinase / FMN adenylyltransferase: ribF (Kalk_05825).
9. FMN => FAD. ATP + FMN <=> Diphosphate + FAD (R00161, EC 2.7.7.2). Catalysed by riboflavin kinase / FMN adenylyltransferase: ribF.

## Further reactions
  FMN => Riboflavin. FMN + H2O <=> Riboflavin + Orthophosphate (R00548, EC 3.1.3.102). Catalysed by FMN hydrolase / 5-amino-6-(5-phospho-D-ribitylamino)uracil phosphatase: Kalk_09270.
  Reduced FMN => Dimethylbenzimidazole. Reduced FMN + Oxygen <=> Dimethylbenzimidazole + D-Erythrose 4-phosphate + H2O (R09083, EC 1.13.11.79). Catalysed by 5,6-dimethylbenzimidazole synthase: bluB (Kalk_03885).
  Dimethylallyl phosphate + Reduced FMN => Prenylated FMNH2. Dimethylallyl phosphate + Reduced FMN <=> Prenylated FMNH2 + Orthophosphate (R11225, EC 2.5.1.129). Catalysed by flavin prenyltransferase: Kalk_19415.
  Dimethylallyl diphosphate => Dimethylallyl phosphate. Dimethylallyl diphosphate + H2O <=> Dimethylallyl phosphate + Orthophosphate (R12896, EC 3.6.1.-). Catalysed by ADP-ribose diphosphatase: nudF (Kalk_13945).

## Modules complete in this genome
  Riboflavin biosynthesis, plants and bacteria, GTP => riboflavin/FMN/FAD (M00125)
